tRNA modification in Methanosphaerula palustris E1-9c

Genome GCF_000021965.1 (Euryarchaeota); 34 of 67 orthologous groups present.

- DusA, tRNA-dihydrouridine synthase (COG0042; EC 1.3.1.91): MPAL_RS03445 (WP_012617369.1, 372 aa)
  (1) 5,6-dihydrouridine(20) in tRNA + NADP(+) = uridine(20) in tRNA + NADPH + H(+). (2) 5,6-dihydrouridine(20) in tRNA + NAD(+) = uridine(20) in tRNA + NADH + H(+)
- MiaB, tRNA A37 methylthiotransferase MiaB (COG0621; EC 2.8.4.3): MPAL_RS13800 (WP_012619340.1, 420 aa)
  N(6)-dimethylallyladenosine(37) in tRNA + (sulfur carrier)-SH + AH2 + 2 S-adenosyl-L-methionine = 2-methylsulfanyl-N(6)-dimethylallyladenosine(37) in tRNA + (sulfur carrier)-H + 5'-deoxyadenosine + L-methionine + A + S-adenosyl-L-homocysteine + 2 H(+)
- TsaC, tRNA A37 threonylcarbamoyladenosine synthetase subunit TsaC/SUA5/YrdC (COG0009; EC 2.7.7.87): MPAL_RS00690 (WP_012616846.1, 193 aa)
  L-threonine + hydrogencarbonate + ATP = L-threonylcarbamoyladenylate + diphosphate + H2O
- TsaD, tRNA A37 threonylcarbamoyltransferase TsaD (COG0533; EC 2.3.1.234): MPAL_RS03020 (WP_012617288.1, 519 aa)
  L-threonylcarbamoyladenylate + adenosine(37) in tRNA = N(6)-L-threonylcarbamoyladenosine(37) in tRNA + AMP + H(+)
- Bud32, tRNA A37 threonylcarbamoyltransferase component Bud32 (COG3642): MPAL_RS03020 (WP_012617288.1, 519 aa)
- Pcc1, tRNA A37 threonylcarbamoyladenosine modification (KEOPS) complex,  Pcc1 subunit (COG2892): MPAL_RS12575 (WP_012619113.1, 90 aa)
- Trm11, tRNA G10 N-methylase Trm11 (COG1041; EC 2.1.1.214): MPAL_RS11585 (WP_012618925.1, 318 aa)
  guanosine(10) in tRNA + S-adenosyl-L-methionine = N(2)-methylguanosine(10) in tRNA + S-adenosyl-L-homocysteine + H(+)
- MnmE, tRNA U34 5-carboxymethylaminomethyl modifying GTPase MnmE/TrmE (COG0486): MPAL_RS13310 (WP_012619247.1, 212 aa)
- QueC, 7-cyano-7-deazaguanine synthase (queuosine biosynthesis) (COG0603; EC 6.3.4.20): MPAL_RS01445 (WP_012616986.1, 221 aa)
  7-carboxy-7-carbaguanine + NH4(+) + 2 ATP = 7-cyano-7-carbaguanine + 2 AMP + 2 diphosphate + 2 H(+)
- QueD, 6-pyruvoyl-tetrahydropterin synthase (COG0720; EC 4.1.2.50): MPAL_RS01435 (WP_048145557.1, 134 aa)
  7,8-dihydroneopterin 3'-triphosphate + H2O = 6-carboxy-5,6,7,8-tetrahydropterin + triphosphate + acetaldehyde + 2 H(+)
- QueE, 7-carboxy-7-deazaguanine synthase NrdG/QueE (COG0602; EC:4.3.99.3): MPAL_RS01440 (WP_012616985.1, 202 aa)
  6-carboxy-5,6,7,8-tetrahydropterin + H(+) = 7-carboxy-7-carbaguanine + NH4(+)
- QueG, Epoxyqueuosine reductase QueG (queuosine biosynthesis) (COG1600; EC 1.17.99.6): MPAL_RS00505 (WP_012616811.1, 247 aa), MPAL_RS03645 (WP_012617406.1, 311 aa), MPAL_RS11055 (WP_236610377.1, 233 aa)
  epoxyqueuosine(34) in tRNA + AH2 = queuosine(34) in tRNA + A + H2O
- CCA1, tRNA nucleotidyltransferase (CCA-adding enzyme) (COG1746; EC 2.7.7.72): MPAL_RS00065 (WP_012616728.1, 465 aa)
  a tRNA precursor + 2 CTP + ATP = a tRNA with a 3' CCA end + 3 diphosphate
- Cgi121, tRNA threonylcarbamoyladenosine modification (KEOPS) complex,  Cgi121 subunit (COG1617): MPAL_RS13965 (WP_012619369.1, 169 aa)
- Gcd14, tRNA A58 N-methylase Trm61 (COG2519; EC 2.1.1.220): MPAL_RS12645 (WP_012619127.1, 241 aa)
  adenosine(58) in tRNA + S-adenosyl-L-methionine = N(1)-methyladenosine(58) in tRNA + S-adenosyl-L-homocysteine + H(+)
- Pus10, tRNA U54 and U55 pseudouridine synthase Pus10 (COG1258; EC 5.4.99.25): MPAL_RS02760 (WP_012617238.1, 409 aa)
  uridine(55) in tRNA = pseudouridine(55) in tRNA
- SEN2, tRNA splicing endonuclease subunit SEN34 (COG1676; EC 4.6.1.16): MPAL_RS02890 (WP_095206380.1, 335 aa)
  pretRNA = a 3'-half-tRNA molecule with a 5'-OH end + a 5'-half-tRNA molecule with a 2',3'-cyclic phosphate end + an intron with a 2',3'-cyclic phosphate and a 5'-hydroxyl terminus
- Tgt, Queuine/archaeosine tRNA-ribosyltransferase (COG0343; EC 2.4.2.29): MPAL_RS09125 (WP_012618456.1, 484 aa)
  7-aminomethyl-7-carbaguanine + guanosine(34) in tRNA = 7-aminomethyl-7-carbaguanosine(34) in tRNA + guanine
- Thg1, tRNA(His) 5'-end guanylyltransferase (COG4021; EC 2.7.7.79): MPAL_RS00780 (WP_012616863.1, 243 aa)
  a 5'-end ribonucleotide-tRNA(His) + GTP + ATP + H2O = a 5'-end phospho-guanosine-ribonucleotide-tRNA(His) + AMP + 2 diphosphate + H(+)
- TiaS, tRNA(Ile2) C34 agmatinyltransferase TiaS (COG1571; EC 6.3.4.22): MPAL_RS00150 (WP_012616745.1, 415 aa), MPAL_RS08990 (WP_012618429.1, 197 aa), MPAL_RS09950 (WP_012618616.1, 368 aa), MPAL_RS10685 (WP_012618755.1, 318 aa), MPAL_RS10690 (WP_012618756.1, 297 aa)
  cytidine(34) in tRNA(Ile2) + agmatine + ATP + H2O = 2-agmatinylcytidine(34) in tRNA(Ile2) + AMP + 2 phosphate + 2 H(+)
- TilS, tRNA(Ile)-lysidine synthase TilS/MesJ or tRNA-C32 2-thiocytidine synthase TtcA (COG0037; EC 6.3.4.19;EC 2.8.1.-): MPAL_RS05980 (WP_012617852.1, 259 aa), MPAL_RS06090 (WP_012617874.1, 304 aa)
  cytidine(34) in tRNA(Ile2) + L-lysine + ATP = lysidine(34) in tRNA(Ile2) + AMP + diphosphate + H(+)
- Trm5, tRNA-G37 N-methylase Trm5 (COG2520; EC 2.1.1.228): MPAL_RS09395 (WP_236610365.1, 300 aa), MPAL_RS13220 (WP_012619229.1, 315 aa)
  guanosine(37) in tRNA + S-adenosyl-L-methionine = N(1)-methylguanosine(37) in tRNA + S-adenosyl-L-homocysteine + H(+)
- Trm7, tRNA-C32/G34 (ribose-2'-O)-methylase Trm7 (COG0293; EC 2.1.1.205): MPAL_RS04020 (WP_012617472.1, 203 aa)
  cytidine(32)/guanosine(34) in tRNA + 2 S-adenosyl-L-methionine = 2'-O-methylcytidine(32)/2'-O-methylguanosine(34) in tRNA + 2 S-adenosyl-L-homocysteine + 2 H(+)
- TrmA, tRNA/tmRNA/rRNA uracil-C5-methylase, TrmA/RlmC/RlmD family (COG2265; EC 2.1.1.35;EC 2.1.1.189;EC 2.1.1.190): MPAL_RS00025 (WP_012616720.1, 293 aa)
  uridine(54) in tRNA + S-adenosyl-L-methionine = 5-methyluridine(54) in tRNA + S-adenosyl-L-homocysteine + H(+); uridine(747) in 23S rRNA + S-adenosyl-L-methionine = 5-methyluridine(747) in 23S rRNA + S-adenosyl-L-homocysteine + H(+); uridine(1939) in 23S rRNA + S-adenosyl-L-methionine = 5-methyluridine(1939) in 23S rRNA + S-adenosyl-L-homocysteine + H(+)
- TrmJ, tRNA-C32,U32 (ribose-2'-O)-methylase TrmJ or a related methyltransferase (COG0565; EC 2.1.1.200): MPAL_RS06525 (WP_012617954.1, 249 aa)
  (1) cytidine(32) in tRNA + S-adenosyl-L-methionine = 2'-O-methylcytidine(32) in tRNA + S-adenosyl-L-homocysteine + H(+). (2) uridine(32) in tRNA + S-adenosyl-L-methionine = 2'-O-methyluridine(32) in tRNA + S-adenosyl-L-homocysteine + H(+)
- CmoM, tRNA-U34 5-carboxymethoxyuridine methylase CmoM (COG2227; EC:2.1.1.-): MPAL_RS07275 (WP_012618103.1, 215 aa), MPAL_RS08855 (WP_012618405.1, 212 aa), MPAL_RS10180 (WP_201763843.1, 199 aa), MPAL_RS12495 (WP_012619097.1, 267 aa)
- TrmO, tRNA (Thr-GGU) A37 N6-methylase (COG1720; EC 2.1.1.-): MPAL_RS07850 (WP_012618215.1, 166 aa), MPAL_RS12385 (WP_012619077.1, 175 aa)
- TrmY, tRNA pseudouridine-54 N-methylase (COG1901; EC 2.1.1.257): MPAL_RS02755 (WP_012617237.1, 191 aa)
  pseudouridine(54) in tRNA + S-adenosyl-L-methionine = N(1)-methylpseudouridine(54) in tRNA + S-adenosyl-L-homocysteine + H(+)
- Trm1, tRNA-G26 N,N-dimethylase Trm1 (COG1867; EC 2.1.1.216): MPAL_RS12700 (WP_012619137.1, 371 aa)
  guanosine(26) in tRNA + 2 S-adenosyl-L-methionine = N(2)-dimethylguanosine(26) in tRNA + 2 S-adenosyl-L-homocysteine + 2 H(+)
- TruA, tRNA-U38,U39,U40 pseudouridine synthase TruA (COG0101; EC 5.4.99.12): MPAL_RS13560 (WP_012619297.1, 280 aa)
  uridine(38/39/40) in tRNA = pseudouridine(38/39/40) in tRNA
- TruB, tRNA-U55 pseudouridine synthase TruB (COG0130; EC 5.4.99.25): MPAL_RS13725 (WP_012619331.1, 299 aa)
  uridine(55) in tRNA = pseudouridine(55) in tRNA
- TruD, tRNA(Glu) U13 pseudouridine synthase TruD (COG0585; EC 5.4.99.27): MPAL_RS10465 (WP_012618713.1, 422 aa)
  uridine(13) in tRNA = pseudouridine(13) in tRNA
- Tyw1, Wyosine [tRNA(Phe)-imidazoG37] synthetase (COG0731; EC 4.1.3.44): MPAL_RS01470 (WP_012616991.1, 297 aa), MPAL_RS11690 (WP_236610382.1, 322 aa)
  N(1)-methylguanosine(37) in tRNA(Phe) + pyruvate + S-adenosyl-L-methionine = 4-demethylwyosine(37) in tRNA(Phe) + 5'-deoxyadenosine + L-methionine + CO2 + H2O
- , Predicted subunit of tRNA(5-methylaminomethyl-2-thiouridylate) methyltransferase (COG2117): MPAL_RS02715 (WP_012617229.1, 194 aa)
Not found in this genome: MiaA (COG0324), MiaE (COG4445), TsaB (COG1214), TsaE (COG0802), TcdA (COG1179), TrmB (COG0220), TrmD (COG0336), MnmA (COG0482), MnmC (COG4121), MnmG (COG0445), PcnB (COG0617), QueA (COG0809), QueFC (COG0780), SelU (COG2603), SpoU (COG0566), TadA (COG0590), Tan1 (COG1818), RluF (COG1187), TmcA (COG1444), TmcAL (COG1323), Trl1 (COG5324), Trm4 (COG0144), TrmFO (COG1206), Dcm (COG0270), CmoB (COG0500), TapT (COG1187), TrmK (COG2384), TrmL (COG0219), TrmN6 (COG4123), TrmR (COG4122), Trm10 (COG2419), Trm14 (COG0116), Tyw3 (COG1590)
